Organism: Nocardioides albus. Proteins placed by automatic annotation (unreviewed entries).

Sub-pathway: L-leucine from 3-methyl-2-oxobutanoate
Step 1 of 4: 2-isopropylmalate synthase (EC 2.3.3.13). Genes: leuA (FHS12_003856, A0A7W5FA31)
  3-methyl-2-oxobutanoate + acetyl-CoA + H2O = (2S)-2-isopropylmalate + CoA + H(+) [RHEA:21524]
Step 2 of 4: 3-isopropylmalate dehydratase (EC 4.2.1.33). Genes: leuD (FHS12_003079, A0A7W5A5N7), leuC (FHS12_003080, A0A7W5F9E4)
  (2R,3S)-3-isopropylmalate = (2S)-2-isopropylmalate [RHEA:32287]
Step 3 of 4: 3-isopropylmalate dehydrogenase (EC 1.1.1.85). Genes: leuB (FHS12_003118, A0A7W5A5M7)
  (2R,3S)-3-isopropylmalate + NAD(+) = 4-methyl-2-oxopentanoate + CO2 + NADH [RHEA:32271]
Step 4 of 4: branched-chain-amino-acid transaminase (EC 2.6.1.42). Genes: FHS12_000814 (A0A7W5F7C4)
  L-isoleucine + 2-oxoglutarate = (S)-3-methyl-2-oxopentanoate + L-glutamate [RHEA:24801]
  L-valine + 2-oxoglutarate = 3-methyl-2-oxobutanoate + L-glutamate [RHEA:24813]
  L-leucine + 2-oxoglutarate = 4-methyl-2-oxopentanoate + L-glutamate [RHEA:18321]
Step 4 of 4: branched-chain-amino-acid transaminase (EC 2.6.1.42). Genes: FHS12_003117 (A0A7W5A646)
  L-valine + 2-oxoglutarate = 3-methyl-2-oxobutanoate + L-glutamate [RHEA:24813]
  L-leucine + 2-oxoglutarate = 4-methyl-2-oxopentanoate + L-glutamate [RHEA:18321]
  L-isoleucine + 2-oxoglutarate = (S)-3-methyl-2-oxopentanoate + L-glutamate [RHEA:24801]

Pathway: L-leucine biosynthesis (amino-acid biosynthesis) in Nocardioides albus.
